GMP biosynthesis in Planococcus versutus

Class: Purine metabolism. Proteins placed by automatic annotation (unreviewed entries).

Sub-pathway: GMP from XMP (L-Gln route)
Step 1 of 1: GMP synthase (glutamine-hydrolyzing) (EC 6.3.5.2). Genes: guaA (I858_003500, A0A1B1RYU6)
  XMP + L-glutamine + ATP + H2O = GMP + L-glutamate + AMP + diphosphate + 2 H(+) [RHEA:11680]
